5-phospho-alpha-D-ribose 1-diphosphate biosynthesis in Granulicatella balaenopterae

Class: Metabolic intermediate biosynthesis. Proteins placed by automatic annotation (unreviewed entries).

Sub-pathway: 5-phospho-alpha-D-ribose 1-diphosphate from D-ribose 5-phosphate (route I)
Step 1 of 1: ribose-phosphate diphosphokinase (EC 2.7.6.1). Genes: prs (SAMN05421767_10860, A0A1H9JDM9)
  D-ribose 5-phosphate + ATP = 5-phospho-alpha-D-ribose 1-diphosphate + AMP + H(+) [RHEA:15609]

Not placed at a step:
Member: phosphopentomutase (EC 5.4.2.7). Genes: deoB (SAMN05421767_10365, A0A1H9HUG1)
  2-deoxy-alpha-D-ribose 1-phosphate = 2-deoxy-D-ribose 5-phosphate [RHEA:27658]
  alpha-D-ribose 1-phosphate = D-ribose 5-phosphate [RHEA:18793]
